# altered lipoprotein metabolic pathway

Organism: Heterocephalus glaber
Source: Rat Genome Database Pathway Ontology annotations
Evidence codes: ISO sequence orthology

Those lipoprotein metabolic pathways that deviate from what their normal course should be. Aberrant lipoprotein metabolic pathways, alone or in combination with other pathways underlie several diseases.

Genes annotated directly (7):
- Apob (apolipoprotein B): ISO PMID:16011471
- Apoc1 (apolipoprotein C1): ISO PMID:10073946
- Apoa4 (apolipoprotein A4): ISO PMID:16011471
- Apoc3 (apolipoprotein C3): ISO PMID:10073946
- Apoa1 (apolipoprotein A1): ISO PMID:16011471
- Apoe (apolipoprotein E): ISO PMID:16011471
- Apoc2 (apolipoprotein C2): ISO PMID:10073946

Further genes annotated to more specific terms (1):
Abca1

Identifier: PW:0000484
Parent terms: is a lipoprotein metabolic pathway; is a altered lipid metabolic pathway
Child terms with annotated genes: altered reverse cholesterol transport pathway (1)
